Lipoprotein biosynthesis (diacylglyceryl transfer) in Falsirhodobacter algicola

Class: Protein modification. Proteins placed by automatic annotation (unreviewed entries).

Member: phosphatidylglycerol--prolipoprotein diacylglyceryl transferase (EC 2.5.1.145). Genes: lgt (GR316_05480, A0A8J8SKS2)
  L-cysteinyl-[prolipoprotein] + a 1,2-diacyl-sn-glycero-3-phospho-(1'-sn-glycerol) = an S-1,2-diacyl-sn-glyceryl-L-cysteinyl-[prolipoprotein] + sn-glycerol 1-phosphate + H(+) [RHEA:56712]
